Biotin biosynthesis in Candidatus Filomicrobium marinum

Class: Cofactor biosynthesis. Proteins placed by automatic annotation (unreviewed entries).

Sub-pathway: 7,8-diaminononanoate from 8-amino-7-oxononanoate (SAM route)
Step 1 of 1: adenosylmethionine--8-amino-7-oxononanoate transaminase (EC 2.6.1.62). Genes: bioA (YBN1229_v1_0786, A0A0D6JCB3)
  (8S)-8-amino-7-oxononanoate + S-adenosyl-L-methionine = S-adenosyl-4-methylsulfanyl-2-oxobutanoate + (7R,8S)-7,8-diammoniononanoate [RHEA:16861]

Sub-pathway: biotin from 7,8-diaminononanoate
Step 1 of 2: dethiobiotin synthase (EC 6.3.3.3). Genes: bioD (YBN1229_v1_0787, A0A0D6JBH6)
  (7R,8S)-7,8-diammoniononanoate + CO2 + ATP = (4R,5S)-dethiobiotin + ADP + phosphate + 3 H(+) [RHEA:15805]
  (7R,8S)-8-amino-7-(carboxyamino)nonanoate + ATP = (4R,5S)-dethiobiotin + ADP + phosphate + H(+) [RHEA:63684]
Step 2 of 2: biotin synthase (EC 2.8.1.6). Genes: bioB (YBN1229_v1_0789, A0A0D6JCL1)
  (4R,5S)-dethiobiotin + (sulfur carrier)-SH + 2 reduced [2Fe-2S]-[ferredoxin] + 2 S-adenosyl-L-methionine = (sulfur carrier)-H + biotin + 2 5'-deoxyadenosine + 2 L-methionine + 2 oxidized [2Fe-2S]-[ferredoxin] [RHEA:22060]

Not placed at a step:
Member. Genes: bioZ (YBN1229_v1_0785, A0A0D6JBS0)
  malonyl-[ACP] + an acyl-CoA + H(+) = a 3-oxoacyl-[ACP] + CO2 + CoA [RHEA:44448]
  glutaryl-CoA + malonyl-[ACP] + H(+) = 3-oxo-6-carboxyhexanoyl-[ACP] + CO2 + CoA [RHEA:67904]
